L-lysine biosynthesis via DAP pathway in Aquimarina spongiae

Class: Amino-acid biosynthesis. Proteins placed by automatic annotation (unreviewed entries).

Sub-pathway: (S)-tetrahydrodipicolinate from L-aspartate
Step 1 of 4: aspartate kinase (EC 2.7.2.4). Genes: SAMN04488508_105148 (A0A1M6G9F8), SAMN04488508_11445 (A0A1M6L7Y7)
  L-aspartate + ATP = 4-phospho-L-aspartate + ADP [RHEA:23776]
Step 1 of 4: aspartate kinase (EC 2.7.2.4); homoserine dehydrogenase (EC 1.1.1.3). Genes: SAMN04488508_103152 (A0A1M6E188)
  L-aspartate + ATP = 4-phospho-L-aspartate + ADP [RHEA:23776]
  L-homoserine + NAD(+) = L-aspartate 4-semialdehyde + NADH + H(+) [RHEA:15757]
  L-homoserine + NADP(+) = L-aspartate 4-semialdehyde + NADPH + H(+) [RHEA:15761]
Step 1 of 4: aspartate kinase (EC 2.7.2.4); homoserine dehydrogenase (EC 1.1.1.3). Genes: SAMN04488508_101485 (A0A1M6AUN2)
  L-aspartate + ATP = 4-phospho-L-aspartate + ADP [RHEA:23776]
  L-homoserine + NADP(+) = L-aspartate 4-semialdehyde + NADPH + H(+) [RHEA:15761]
  L-homoserine + NAD(+) = L-aspartate 4-semialdehyde + NADH + H(+) [RHEA:15757]
Step 2 of 4: aspartate-semialdehyde dehydrogenase (EC 1.2.1.11). Genes: asd (SAMN04488508_104321, A0A1M6FJP5)
  L-aspartate 4-semialdehyde + phosphate + NADP(+) = 4-phospho-L-aspartate + NADPH + H(+) [RHEA:24284]
Step 3 of 4: 4-hydroxy-tetrahydrodipicolinate synthase (EC 4.3.3.7). Genes: dapA (SAMN04488508_10546, A0A1M6G390)
  L-aspartate 4-semialdehyde + pyruvate = (2S,4S)-4-hydroxy-2,3,4,5-tetrahydrodipicolinate + H2O + H(+) [RHEA:34171]
Step 4 of 4: 4-hydroxy-tetrahydrodipicolinate reductase (EC 1.17.1.8). Genes: dapB (SAMN04488508_102348, A0A1M6CYK3)
  (S)-2,3,4,5-tetrahydrodipicolinate + NADP(+) + H2O = (2S,4S)-4-hydroxy-2,3,4,5-tetrahydrodipicolinate + NADPH + H(+) [RHEA:35331]
  (S)-2,3,4,5-tetrahydrodipicolinate + NAD(+) + H2O = (2S,4S)-4-hydroxy-2,3,4,5-tetrahydrodipicolinate + NADH + H(+) [RHEA:35323]

Sub-pathway: DL-2,6-diaminopimelate from LL-2,6-diaminopimelate
Step 1 of 1: diaminopimelate epimerase (EC 5.1.1.7). Genes: dapF (SAMN04488508_10524, A0A1M6G1R3)
  (2S,6S)-2,6-diaminopimelate = meso-2,6-diaminopimelate [RHEA:15393]

Sub-pathway: L-lysine from DL-2,6-diaminopimelate
Step 1 of 1: diaminopimelate decarboxylase (EC 4.1.1.20). Genes: lysA (SAMN04488508_11062, A0A1M6K3Z7)
  meso-2,6-diaminopimelate + H(+) = L-lysine + CO2 [RHEA:15101]
